Organism: Maritimibacter fusiformis. Proteins placed by automatic annotation (unreviewed entries).

Member: L-erythrulose-1-phosphate isomerase (EC 5.3.1.33). Genes: tpiA (FVF75_09605, A0A5D0RIW4)
  L-erythrulose 1-phosphate = D-erythrulose 4-phosphate [RHEA:49588]

Pathway: erythritol degradation (carbohydrate metabolism) in Maritimibacter fusiformis.
